GMP biosynthesis via salvage pathway in Vannielia litorea

Class: Purine metabolism. Proteins placed by automatic annotation (unreviewed entries).

Sub-pathway: GMP from guanine
Step 1 of 1: hypoxanthine phosphoribosyltransferase (EC 2.4.2.8); xanthine phosphoribosyltransferase (EC 2.4.2.22). Genes: gpt (SAMN05444002_1199, A0A1N6EXT3)
  GMP + diphosphate = guanine + 5-phospho-alpha-D-ribose 1-diphosphate [RHEA:25424]
  IMP + diphosphate = hypoxanthine + 5-phospho-alpha-D-ribose 1-diphosphate [RHEA:17973]
  XMP + diphosphate = xanthine + 5-phospho-alpha-D-ribose 1-diphosphate [RHEA:10800]
